Glycogen biosynthesis in Gleimia coleocanis DSM 15436

Class: Glycan biosynthesis. Proteins placed by automatic annotation (unreviewed entries).

Member: glucose-1-phosphate adenylyltransferase (EC 2.7.7.27). Genes: glgC (HMPREF0044_1043, C0W0G5)
  alpha-D-glucose 1-phosphate + ATP + H(+) = ADP-alpha-D-glucose + diphosphate [RHEA:12120]
Other members. Genes: glgB (HMPREF0044_0892, C0W014)
